One subsystem of EMBL GEMs Streptacidiphilus rugosus AM 16, a genome-scale metabolic model of Streptacidiphilus rugosus AM 16: 5 reactions and 3 genes.
The model file names no subsystems; reactions are grouped by the subsystem or pathway that their identifiers have in BiGG, VMH, KEGG or MetaCyc, so a group may be only a fragment of its pathway.

1. Dihydroxy acid dehydratase  2 3 dihydroxy 3 methylpentanoate
   (R)-2,3-Dihydroxy-3-methylpentanoate -> H2O + R 2 Oxo 3 methylpentanoate  (cytosol)

2. Isoleucine dehydrogenase, EC 1.4.1.20, 1.4.1.9
   H2O + L-Isoleucine + NAD+ <-> H+ + NADH + Ammonium + R 2 Oxo 3 methylpentanoate  (cytosol)
   Genes: WP_037601072.1

3. Gamma glutamyltransferase, EC 3.4.19, 3.4.19.13
   Reduced glutathione + H2O <-> Cys-Gly + L-Glutamate  (extracellular space)
   Genes: WP_037607118.1

4. Imidazolonepropionase, EC 3.5.2, 3.5.2.7
   H2O + 4-Imidazolone-5-propanoate -> N-Formimidoyl-L-glutamate  (cytosol)
   Genes: WP_037605516.1

5. 5 deoxyribos 5 ylhomocysteinase, EC 4.4.1.21
   H2O + S-Ribosyl-L-homocysteine -> L-Homocysteine + D-Ribose  (cytosol)

Subsystem: Amino acids and related molecules